A KEGG organism pathway
Organism: Propithecus coquereli (Coquerel's sifaka) (Eukaryotes > Animals > Mammals > Primates)
The steps and any description are KEGG's general ones. This genome's genes are matched to them by orthology.

Reactions:
* 2-Aminoethylphosphonate => CMP-2-aminoethylphosphonate. CTP + 2-Aminoethylphosphonate <=> Diphosphate + CMP-2-aminoethylphosphonate (R04247, EC 2.7.7.14). Catalysed by ethanolamine-phosphate cytidylyltransferase: PCYT2 (105820026).
* CMP-2-aminoethylphosphonate => Diacylglyceryl-2-aminoethylphosphonate. CMP-2-aminoethylphosphonate + 1,2-Diacyl-sn-glycerol <=> CMP + Diacylglyceryl-2-aminoethylphosphonate (R04920, EC 2.7.8.1). Catalysed by ethanolaminephosphotransferase: SELENOI (105816965); choline/ethanolamine phosphotransferase: CEPT1 (105822088).
* N-Trimethyl-2-aminoethylphosphonate => CMP-N-trimethyl-2-aminoethylphosphonate. CTP + N-Trimethyl-2-aminoethylphosphonate <=> Diphosphate + CMP-N-trimethyl-2-aminoethylphosphonate (R02590, EC 2.7.7.15). Catalysed by choline-phosphate cytidylyltransferase: PCYT1A (105808100), PCYT1B (105819982).
* CMP-N-trimethyl-2-aminoethylphosphonate => Diacylglyceryl-N-trimethyl-2-aminoethylphosphonate. CMP-N-trimethyl-2-aminoethylphosphonate + 1,2-Diacyl-sn-glycerol <=> CMP + Diacylglyceryl-N-trimethyl-2-aminoethylphosphonate (R04922, EC 2.7.8.2). Catalysed by diacylglycerol cholinephosphotransferase: CHPT1 (105815131); choline/ethanolamine phosphotransferase: CEPT1.

The pathway described above: Phosphonate and phosphinate metabolism - Propithecus coquereli (Coquerel's sifaka)
KEGG pathway pcoq00440
Class: Metabolism > Metabolism of other amino acids
